Anaplerotic Reactions in Litorimicrobium taeanense DSM 22007
Subsystem of EMBL GEMs Litorimicrobium taeanense DSM 22007, a genome-scale metabolic model of Litorimicrobium taeanense DSM 22007. It holds 5 reactions and 7 genes.
The model file names no subsystems; reactions are grouped by the subsystem or pathway that their identifiers have in BiGG, VMH, KEGG or MetaCyc, so a group may be only a fragment of its pathway.

- Acetyl-CoA + Glyoxylate + H2O => CoA + H+ + L-Malate in the cytosol. Malate synthase (EC 2.3.3.9), encoded by WP_090270574.1.
- L-Malate + NADP+ => CO2 + NADPH + Pyruvate in the cytosol. Malic enzyme (NADP) (EC 1.1.1.40), encoded by WP_090269995.1 or WP_090270903.1.
- H2O + Diphosphate => H+ + 2 Phosphate in the cytosol. Inorganic diphosphatase (EC 3.6.1.1), encoded by WP_090269529.1 or WP_090269886.1 or WP_090270450.1.
- H2O + Inorganic triphosphate => H+ + Phosphate + Diphosphate in the cytosol. Inorganic triphosphatase (EC 3.6.1.25), encoded by WP_090269529.1 or WP_090269886.1.
- ATP + Oxaloacetate => ADP + CO2 + Phosphoenolpyruvate in the cytosol. Phosphoenolpyruvate carboxykinase (EC 4.1.1.49), encoded by WP_090268481.1.